MapMan bin: Solute transport > channels > calcium-permeable channel (OSCA)
Species: Trochodendron aralioides
Database: MapMan bin assignment (PLAZA 5.0)
Identifier: 24.3.7
Parent bin: Solute transport > channels

Genes assigned to this bin (13):
TAR365G0042, TAR371G0215, TAR376G1078, TAR381G0226, TAR623G0882, TAR624G0948, TAR626G0086, TAR627G0561, TAR627G0929, TAR628G1135, TAR629G0079, TAR629G1770, TAR636G1262
